Organism: Spirodela polyrhiza
Source: MapMan bin assignment (PLAZA 5.0)

Genes assigned to this bin (2):
- Spipo10G0026200
- Spipo3G0065400

MapMan bin: Lipid metabolism > glycerolipid biosynthesis > phosphatidylethanolamine > CDP-ethanolamine pathway > serine decarboxylase
Identifier: 5.2.4.1.1
Parent bin: Lipid metabolism > glycerolipid biosynthesis > phosphatidylethanolamine > CDP-ethanolamine pathway
